Organism: Streptomyces scopuliridis RB72. Proteins placed by automatic annotation (unreviewed entries).

Other members. Genes: Y717_23870 (A0A2T7T6U3)

Pathway: acetoin degradation (ketone degradation) in Streptomyces scopuliridis RB72.
